# Streptomycin biosynthesis - Arthrobacter agilis
KEGG pathway aagi00521
Organism: Arthrobacter agilis (Prokaryotes > Bacteria > Actinomycetota > Arthrobacter)
Derived from the reference map by orthology, which does not show that the pathway is active here.
Class: Metabolism > Biosynthesis of other secondary metabolites

Streptomycin is an aminocyclitol-aminoglycoside antibiotic produced by Streptomyces griseus. Streptomycin consists of aminocyclitol (streptidine), 6-deoxyhexose (streptose), and N-methyl-L-glucosamine moieties, which are formed by independent biosynthetic pathways. All of the moieties are derived from D-glucose. The streptidine moiety is synthesized via myo-inositol, which is then oxidized at C-1 and transaminated to give scyllo-inosamine. After phosphorylation, the compound is transamidinated by arginine. The same procedure is repeated at the C-3 position. The streptose moiety is made from D-glucose via a dTDP-glucose pathway. The exact biosynthetic route for the N-methyl-L-glucosamine moiety is unknown, though the biosynthetic gene cluster have been proposed.

dTDP-L-Rha biosynthesis, Glc-1P => dTDP-L-Rha (module M00793, complete in this genome)
1) D-Glucose 1-phosphate => dTDP-glucose. dTTP + D-Glucose 1-phosphate <=> Diphosphate + dTDP-glucose (R02328, EC 2.7.7.24). Catalysed by glucose-1-phosphate thymidylyltransferase: rmlA (NCTC2676_1_01989).
2) dTDP-glucose => dTDP-4-oxo-6-deoxy-D-glucose. dTDP-glucose <=> dTDP-4-oxo-6-deoxy-D-glucose + H2O (R06513, EC 4.2.1.46). Catalysed by dTDP-glucose 4,6-dehydratase: rmlB (NCTC2676_1_01735).
3) dTDP-4-oxo-6-deoxy-D-glucose <=> dTDP-4-dehydro-beta-L-rhamnose (R06514, EC 5.1.3.13). Catalysed by dTDP-4-dehydrorhamnose 3,5-epimerase/reductase: rfbC (NCTC2676_1_01734).
4) dTDP-4-dehydro-beta-L-rhamnose => dTDP-L-rhamnose. dTDP-L-rhamnose + NADP+ <=> dTDP-4-dehydro-beta-L-rhamnose + NADPH + H+ (R02777, EC 1.1.1.133). Catalysed by dTDP-4-dehydrorhamnose 3,5-epimerase/reductase: rfbC.

Further reactions
  D-Glucose 1-phosphate <=> D-Glucose 6-phosphate (R08639, EC 5.4.2.2). Catalysed by phosphoglucomutase: pgm_1 (NCTC2676_1_00078).
  D-Glucose 6-phosphate <=> 1D-myo-Inositol 3-phosphate (R07324, EC 5.5.1.4). Catalysed by myo-inositol-1-phosphate synthase: ino1 (NCTC2676_1_03033).
  1D-myo-Inositol 3-phosphate => myo-Inositol. 1D-myo-Inositol 3-phosphate + H2O <=> myo-Inositol + Orthophosphate (R01187, EC 3.1.3.25). Catalysed by myo-inositol-1(or 4)-monophosphatase: suhB (NCTC2676_1_00858).
  D-Glucose => D-Glucose 6-phosphate. ATP + D-Glucose <=> ADP + D-Glucose 6-phosphate (R00299, EC 2.7.1.2). Catalysed by glucokinase: glkA (NCTC2676_1_01067).

Compounds on the reference map, across all species
D-Glucose; D-Glucose 6-phosphate; D-Glucose 1-phosphate; myo-Inositol; Streptomycin; dTDP-4-dehydro-beta-L-rhamnose; 2,4,6/3,5-Pentahydroxycyclohexanone; dTDP-glucose; Streptidine 6-phosphate; Streptomycin 6-phosphate; 1-Amino-1-deoxy-scyllo-inositol; Dihydrostreptomycin 6-phosphate; 1-Amino-1-deoxy-scyllo-inositol 4-phosphate; 1-Guanidino-1-deoxy-scyllo-inositol 4-phosphate; 1D-1-Guanidino-3-amino-1,3-dideoxy-scyllo-inositol; dTDP-L-rhamnose; dTDP-L-dihydrostreptose; 1D-myo-Inositol 3-phosphate; 1-Guanidino-1-deoxy-scyllo-inositol; 1D-1-Guanidino-1-deoxy-3-dehydro-scyllo-inositol; O-(1->4)-alpha-L-Dihydrostreptosyl-streptidine 6-phosphate; NDP-N-methyl-L-glucosamine; N1-Amidinostreptamine 6-phosphate; dTDP-4-oxo-6-deoxy-D-glucose

Modules complete in this genome
  dTDP-L-Rha biosynthesis, Glc-1P => dTDP-L-Rha (M00793)

Related pathways
  Polyketide sugar unit biosynthesis
